Phospholipid metabolism in Anopheles culicifacies

Class: Lipid metabolism. Proteins placed by automatic annotation (unreviewed entries).

Other members. Genes: ACUA012167 (A0A182M8L9), ACUA015521 (A0A182MDC0), ACUA024652 (A0A182MRP3)
